Protein biosynthesis > ribosome biogenesis > large ribosomal subunit (LSU) > LSU proteome > component RPL39
Solanum lycopersicum, MapMan bin assignment (PLAZA 5.0)

Identifier: 17.1.2.1.42
Parent bin: Protein biosynthesis > ribosome biogenesis > large ribosomal subunit (LSU) > LSU proteome

Genes assigned to this bin (2):
- Solyc07g005050.3
- Solyc12g010350.3
